5-phospho-alpha-D-ribose 1-diphosphate biosynthesis in Halopseudomonas xinjiangensis

Class: Metabolic intermediate biosynthesis. Proteins placed by automatic annotation (unreviewed entries).

Sub-pathway: 5-phospho-alpha-D-ribose 1-diphosphate from D-ribose 5-phosphate (route I)
Step 1 of 1: ribose-phosphate diphosphokinase (EC 2.7.6.1). Genes: prs (SAMN05216421_2449, A0A1H1W1T2)
  D-ribose 5-phosphate + ATP = 5-phospho-alpha-D-ribose 1-diphosphate + AMP + H(+) [RHEA:15609]
